A KEGG organism pathway
Organism: Celeribacter indicus (Prokaryotes > Bacteria > Alphaproteobacteria > Celeribacter)
Genes are placed on KEGG's reference pathway by orthology. The organism may not use every step.

[Reaction sequence 1]
1. Acetyl-CoA => Acetoacetyl-CoA. 2 Acetyl-CoA <=> CoA + Acetoacetyl-CoA (R00238, EC 2.3.1.9). Catalysed by acetyl-CoA C-acetyltransferase: P73_4255, P73_0893.
2. Acetoacetyl-CoA => (R)-3-Hydroxybutanoyl-CoA. (R)-3-Hydroxybutanoyl-CoA + NADP+ <=> Acetoacetyl-CoA + NADPH + H+ (R01977, EC 1.1.1.36). Catalysed by acetoacetyl-CoA reductase: P73_4256.
3. (R)-3-Hydroxybutanoyl-CoA => Crotonoyl-CoA. (R)-3-Hydroxybutanoyl-CoA <=> Crotonoyl-CoA + H2O (R03027, EC 4.2.1.55). Catalysed by 3-hydroxybutyryl-CoA dehydratase: P73_3639.
4. Crotonoyl-CoA => (2S)-Ethylmalonyl-CoA. (2S)-Ethylmalonyl-CoA + NADP+ <=> Crotonoyl-CoA + CO2 + NADPH + H+ (R09291, EC 1.3.1.85). Catalysed by crotonyl-CoA carboxylase/reductase: P73_3852.
5. (2S)-Ethylmalonyl-CoA <=> (2R)-Ethylmalonyl-CoA (R09979, EC 5.1.99.1). Catalysed by methylmalonyl-CoA/ethylmalonyl-CoA epimerase: P73_3604.
6. (2R)-Ethylmalonyl-CoA <=> (2S)-Methylsuccinyl-CoA (R09292, EC 5.4.99.63). Catalysed by ethylmalonyl-CoA mutase: P73_3853.
7. (2S)-Methylsuccinyl-CoA => 2-Methylfumaryl-CoA. (2S)-Methylsuccinyl-CoA + Electron-transferring flavoprotein <=> 2-Methylfumaryl-CoA + Reduced electron-transferring flavoprotein (R09293, EC 1.3.8.12). Catalysed by (2S)-methylsuccinyl-CoA dehydrogenase: P73_0612.
8. 2-Methylfumaryl-CoA => L-erythro-3-Methylmalyl-CoA. L-erythro-3-Methylmalyl-CoA <=> 2-Methylfumaryl-CoA + H2O (R05076, EC 4.2.1.148). Catalysed by 2-methylfumaryl-CoA hydratase: P73_3865.
9. L-erythro-3-Methylmalyl-CoA => Propanoyl-CoA + Glyoxylate. Propanoyl-CoA + Glyoxylate <=> L-erythro-3-Methylmalyl-CoA (R00934, EC 4.1.3.24). Catalysed by malyl-CoA/(S)-citramalyl-CoA lyase: P73_4243, P73_3958.
10. Glyoxylate <=> L-Malyl-CoA. L-Malyl-CoA <=> Acetyl-CoA + Glyoxylate (R00473, EC 4.1.3.24). Catalysed by malyl-CoA/(S)-citramalyl-CoA lyase: P73_4243, P73_3958.
11. L-Malyl-CoA => (S)-Malate. L-Malyl-CoA + H2O <=> (S)-Malate + CoA (R10612, EC 3.1.2.30). Catalysed by (3S)-malyl-CoA thioesterase: P73_3868.
12. From the product of step 9: Propanoyl-CoA => (S)-Methylmalonyl-CoA. ATP + Propanoyl-CoA + HCO3- <=> ADP + Orthophosphate + (S)-Methylmalonyl-CoA (R01859, EC 6.4.1.3). Catalysed by propionyl-CoA carboxylase alpha subunit: P73_3371; propionyl-CoA carboxylase beta subunit: P73_3377.
13. (S)-Methylmalonyl-CoA => (R)-Methylmalonyl-CoA. (R)-Methylmalonyl-CoA <=> (S)-Methylmalonyl-CoA (R02765, EC 5.1.99.1). Catalysed by methylmalonyl-CoA/ethylmalonyl-CoA epimerase: P73_3604.
14. (R)-Methylmalonyl-CoA <=> Succinyl-CoA (R00833, EC 5.4.99.2). Catalysed by methylmalonyl-CoA mutase: P73_3368.

[Reaction sequence 2 (genes listed for only part of it)]
1. D-Ribulose 1,5-bisphosphate => 2-Phosphoglycolate + 3-Phospho-D-glycerate. Reaction R03140. No gene is listed for this step.
2. 2-Phosphoglycolate => Glycolate. 2-Phosphoglycolate + H2O <=> Glycolate + Orthophosphate (R01334, EC 3.1.3.18). Catalysed by phosphoglycolate phosphatase: P73_3343, P73_3451, P73_0684, P73_1449.
3. Glycolate + Oxygen <=> Glyoxylate + Hydrogen peroxide. Reaction R00475. No gene is listed for this step.
4. Hydrogen peroxide => Oxygen. 2 Hydrogen peroxide <=> Oxygen + 2 H2O (R00009, EC 1.11.1.6). Catalysed by catalase: P73_4160.
5. From the product of step 3: Glyoxylate + L-Glutamate => 2-Oxoglutarate + Glycine. Glycine + 2-Oxoglutarate <=> Glyoxylate + L-Glutamate (R00372, EC 2.6.1.44). Catalysed by alanine-glyoxylate transaminase / serine-glyoxylate transaminase / serine-pyruvate transaminase: P73_3957, P73_1271.
Alternative to step 5: Glyoxylate => Glycine. L-Alanine + Glyoxylate <=> Pyruvate + Glycine (R00369, EC 2.6.1.44). Catalysed by alanine-glyoxylate transaminase / serine-glyoxylate transaminase / serine-pyruvate transaminase: P73_3957, P73_1271.
6. Glycine => L-Serine. 5,10-Methylenetetrahydrofolate + Glycine + H2O <=> Tetrahydrofolate + L-Serine (R00945, EC 2.1.2.1). Catalysed by glycine hydroxymethyltransferase: glyA (P73_3953), glyA (P73_4422), glyA (P73_0878).
7. L-Serine + Glyoxylate <=> Hydroxypyruvate + Glycine (R00588, EC 2.6.1.45). Catalysed by alanine-glyoxylate transaminase / serine-glyoxylate transaminase / serine-pyruvate transaminase: P73_3957, P73_1271.
8. Hydroxypyruvate => D-Glycerate. D-Glycerate + NAD+ <=> Hydroxypyruvate + NADH + H+ (R01388, EC 1.1.1.26, 1.1.1.81). Catalysed by glyoxylate reductase: P73_3817; glyoxylate/hydroxypyruvate reductase: P73_3700. Alternatively: D-Glycerate + NADP+ <=> Hydroxypyruvate + NADPH + H+ (R01392, EC 1.1.1.79, 1.1.1.81). Catalysed by glyoxylate/hydroxypyruvate reductase: P73_3700.
9. D-Glycerate => 3-Phospho-D-glycerate. Reaction R01514. No gene is listed for this step.
10. From the product of step 7: Glycine => Ammonia. Glycine + Tetrahydrofolate + NAD+ <=> 5,10-Methylenetetrahydrofolate + Ammonia + CO2 + NADH + H+ (R01221, EC 1.4.1.27). Catalysed by glycine cleavage system P protein (glycine dehydrogenase): P73_3591; dihydrolipoyl dehydrogenase: P73_3879, P73_1614; glycine cleavage system T protein (aminomethyltransferase): P73_0123, P73_0140, gcvT (P73_3593); glycine cleavage system H protein: P73_3592.

[Reaction sequence 3 (genes listed for only part of it)]
1. Acetyl-CoA + Oxaloacetate <=> Citrate. Citrate + CoA <=> Acetyl-CoA + H2O + Oxaloacetate (R00351, EC 2.3.3.1). Catalysed by citrate synthase: P73_1585.
2. Citrate <=> cis-Aconitate. Citrate <=> cis-Aconitate + H2O (R01325, EC 4.2.1.3). Catalysed by aconitate hydratase: P73_1633.
3. cis-Aconitate <=> Isocitrate. Isocitrate <=> cis-Aconitate + H2O (R01900, EC 4.2.1.3). Catalysed by aconitate hydratase: P73_1633.
4. Isocitrate => Glyoxylate. Reaction R00479. No gene is listed for this step.
5. Acetyl-CoA + Glyoxylate => (S)-Malate. (S)-Malate + CoA <=> Acetyl-CoA + H2O + Glyoxylate (R00472, EC 2.3.3.9). Catalysed by malate synthase: P73_3464. Alternatively: Reaction R00473 (P73_4243, P73_3958), as in step 10 of reaction sequence 1. Then: Reaction R10612 (P73_3868), as in step 11 of reaction sequence 1.
6. (S)-Malate <=> Oxaloacetate. (S)-Malate + NAD+ <=> Oxaloacetate + NADH + H+ (R00342, EC 1.1.1.37). Catalysed by malate dehydrogenase: P73_3870.

[Further reactions]
Formate <=> CO2. Formate + NAD+ <=> H+ + CO2 + NADH (R00519, EC 1.17.1.9). Catalysed by formate dehydrogenase major subunit: P73_1546; formate dehydrogenase iron-sulfur subunit: P73_1545; formate dehydrogenase subunit delta: P73_1548; formate dehydrogenase subunit gamma: P73_1544.
(S)-Malate => L-Malyl-CoA. ATP + (S)-Malate + CoA <=> ADP + Orthophosphate + L-Malyl-CoA (R01256, EC 6.2.1.9). Catalysed by malate-CoA ligase subunit alpha: P73_3960; malate-CoA ligase subunit beta: P73_3959.
Glycolate <=> Glyoxylate. Glycolate + NADP+ <=> Glyoxylate + NADPH + H+ (R00465, EC 1.1.1.79). Catalysed by glyoxylate/hydroxypyruvate reductase: P73_3700.
Glycolate <=> Glyoxylate. Glycolate + NAD+ <=> Glyoxylate + NADH + H+ (R00717, EC 1.1.1.26). Catalysed by glyoxylate reductase: P73_3817.
L-Glutamate => L-Glutamine. ATP + L-Glutamate + Ammonia <=> ADP + Orthophosphate + L-Glutamine (R00253, EC 6.3.1.2). Catalysed by glutamine synthetase: P73_3524, P73_3526, P73_1641.
Hydroxypyruvate <=> 2-Hydroxy-3-oxopropanoate (R01394, EC 5.3.1.22). Catalysed by hydroxypyruvate isomerase: P73_3102.
D-Glycerate <=> 2-Hydroxy-3-oxopropanoate. D-Glycerate + NAD+ <=> 2-Hydroxy-3-oxopropanoate + NADH + H+ (R01745, EC 1.1.1.60). Catalysed by 2-hydroxy-3-oxopropionate reductase: P73_3101.
D-Glycerate <=> 2-Hydroxy-3-oxopropanoate. D-Glycerate + NADP+ <=> 2-Hydroxy-3-oxopropanoate + NADPH + H+ (R01747, EC 1.1.1.60). Catalysed by 2-hydroxy-3-oxopropionate reductase: P73_3101.
D-Glycerate => 2-Phospho-D-glycerate. D-Glycerate + ATP <=> 2-Phospho-D-glycerate + ADP (R08572, EC 2.7.1.165). Catalysed by glycerate 2-kinase: P73_3103, P73_1551.
Acetate => Acetyl-CoA. ATP + Acetate + CoA <=> AMP + Diphosphate + Acetyl-CoA (R00235, EC 6.2.1.1). Catalysed by acetyl-CoA synthetase: P73_3017, P73_3897.
4-Hydroxy-2-oxoglutarate <=> Pyruvate + Glyoxylate (R00470, EC 4.1.3.42). Catalysed by 2-dehydro-3-deoxyphosphogluconate aldolase / (4S)-4-hydroxy-2-oxoglutarate aldolase: P73_2940.
N-Formylderivatives => Formate. 10-Formyltetrahydrofolate + H2O <=> Formate + Tetrahydrofolate (R00944, EC 3.5.1.10). Catalysed by formyltetrahydrofolate deformylase: P73_0126, P73_3498, purU (P73_3955), P73_4396.

The pathway described above: Glyoxylate and dicarboxylate metabolism - Celeribacter indicus
KEGG pathway cid00630
Class: Metabolism > Carbohydrate metabolism

[Modules complete in this genome]
Ethylmalonyl pathway (M00373)
Propanoyl-CoA metabolism, propanoyl-CoA => succinyl-CoA (M00741)
Glycine cleavage system (M00621)
